RNA biosynthesis > RNA polymerase II-dependent transcription > RNA polymerase-II assembly and nuclear import
Arabidopsis thaliana, MapMan bin assignment (PLAZA 5.0)

Identifier: 15.3.1
Parent bin: RNA biosynthesis > RNA polymerase II-dependent transcription
Child terms with annotated genes: RNA biosynthesis > RNA polymerase II-dependent transcription > RNA polymerase-II assembly and nuclear import > assembly factor (RPAP3) (1); RNA biosynthesis > RNA polymerase II-dependent transcription > RNA polymerase-II assembly and nuclear import > nuclear import factor (RIMA) (1); RNA biosynthesis > RNA polymerase II-dependent transcription > RNA polymerase-II assembly and nuclear import > nuclear import factor (GPN1/QQT2) (1); RNA biosynthesis > RNA polymerase II-dependent transcription > RNA polymerase-II assembly and nuclear import > nuclear import factor (GPN2/QQT1) (1); RNA biosynthesis > RNA polymerase II-dependent transcription > RNA polymerase-II assembly and nuclear import > nuclear import factor (GPN3) (1)

RNA biosynthesis > RNA polymerase II-dependent transcription > RNA polymerase-II assembly and nuclear import > assembly factor (RPAP3) (1):
TPR5

RNA biosynthesis > RNA polymerase II-dependent transcription > RNA polymerase-II assembly and nuclear import > nuclear import factor (RIMA) (1):
- AT5G26760 (RNA polymerase II subunit B1 CTD phosphatase RPAP2-like protein)

RNA biosynthesis > RNA polymerase II-dependent transcription > RNA polymerase-II assembly and nuclear import > nuclear import factor (GPN1/QQT2) (1):
- QQT2 (P-loop containing nucleoside triphosphate hydrolases superfamily protein)

RNA biosynthesis > RNA polymerase II-dependent transcription > RNA polymerase-II assembly and nuclear import > nuclear import factor (GPN2/QQT1) (1):
QQT1

RNA biosynthesis > RNA polymerase II-dependent transcription > RNA polymerase-II assembly and nuclear import > nuclear import factor (GPN3) (1):
AT4G12790
